Nicotine addiction - Peromyscus leucopus (white-footed mouse)
KEGG pathway pleu05033
Organism: Peromyscus leucopus (white-footed mouse) (Eukaryotes > Animals > Mammals > Rodents)
Projected from a reference pathway through KEGG orthologs, so not all of it need apply to this organism.
Class: Human Diseases > Substance dependence

Nicotine is one of the main psychoactive ingredients in tobacco that contributes to the harmful tobacco smoking habit. A common feature of addictive drugs, including nicotine, is that they increase dopamine (DA) release in the nucleus accumbens (NAc). The principal dopaminergic projections to NAc arise from neurons in the ventral tegmental area (VTA). In the VTA, alpha6- and alpha4beta2-containing nAChRs (alpha6*-AChRs and alpha4beta2*-AChRs, respectively) are located on GABAergic terminals and provide inhibitory inputs onto DAergic neuons, while alpha7*-nAChRs are located on glutamatergic terminals and activation of these receptors enhances glutamate release and increases excitability of DAergic neurons. Nicotine acts as an agonist to activate and desensitize these nicotinic acetylcholine receptors (nAChRs). After a short exposure to nicotine, alpha6*- and alpha4beta2*- nAChRs on GABAergic afferents are desensitized, decreasing GABA release and decreasing local inhibition of DA neurons. But the alpha7*-nAChRs on glutamatergic afferents remain active and enhance glutamate excitation of the DA neurons, leading to increased DA release in the NAc -and so facilitate the reinforcing effects of nicotine.

## Interactions and regulation (reference wiring, genes placed by orthology)
Key: -> activation, -| inhibition, => induced expression, =| repressed expression, --- binding, -+- dissociation, ..> indirect effect, -/- lost interaction, ... state change.
Acetylcholine -> Chrna6
Nicotine --- Chrna6
4-Aminobutanoate -> Gabra4 group (Gabra4, Gabra3, Gabra2, Gabra6, Gabra1, Gabra5, Gabrb1, Gabrb2, Gabrb3, Gabrg1, Gabrg2, Gabrg3, Gabrd, Gabre, Gabrq, Gabrp, Gabrr1, Gabrr2, Gabrr3)
Acetylcholine -> Chrna4/Chrnb2
Nicotine --- Chrna4/Chrnb2
Acetylcholine -> Chrna7
Nicotine -> Chrna7
L-Glutamate -> Grin1 group (Grin1, Grin2a, Grin2b, Grin2c, Grin2d, Grin3a, Grin3b); Gria1 group (Gria1, Gria2, Gria3, Gria4)

## Genes
Grin3b (114684093): LOW QUALITY PROTEIN: glutamate receptor ionotropic, NMDA 3B [K05214]
Cacna1a (114684157): voltage-dependent P/Q-type calcium channel subunit alpha-1A [K04344]
Grin2d (114684718): glutamate receptor ionotropic, NMDA 2D [K05212]
Grin3a (114686569): glutamate receptor ionotropic, NMDA 3A [K05213]
Gabra4 (114687010): gamma-aminobutyric acid receptor subunit alpha-4 isoform X1 [K05175]
Slc17a7 (114687164): vesicular glutamate transporter 1 isoform X1 [K12302]
Gabrb1 (114687296): gamma-aminobutyric acid receptor subunit beta-1 [K05181]
Gabra3 (114687433): gamma-aminobutyric acid receptor subunit alpha-3 [K05175]
Gabra2 (114687634): gamma-aminobutyric acid receptor subunit alpha-2 isoform X1 [K05175]
Gabrg1 (114687896): gamma-aminobutyric acid receptor subunit gamma-1 [K05186]
Gabrq (114688173): gamma-aminobutyric acid receptor subunit theta isoform X1 [K05192]
Gabre (114689530): gamma-aminobutyric acid receptor subunit epsilon [K05185]
Gabrb2 (114689842): gamma-aminobutyric acid receptor subunit beta-2 isoform X1 [K05181]
Gabra6 (114689843): gamma-aminobutyric acid receptor subunit alpha-6 isoform X1 [K05175]
Gabra1 (114689844): gamma-aminobutyric acid receptor subunit alpha-1 isoform X1 [K05175]
Gabrg2 (114689845): gamma-aminobutyric acid receptor subunit gamma-2 isoform X1 [K05186]
Cacna1b (114692733): voltage-dependent N-type calcium channel subunit alpha-1B [K04849]
Grin1 (114692778): glutamate receptor ionotropic, NMDA 1 isoform X1 [K05208]
Grin2b (114695020): glutamate receptor ionotropic, NMDA 2B [K05210]
Gabrr1 (114695430): gamma-aminobutyric acid receptor subunit rho-1 [K05190]
Gabrr2 (114695452): gamma-aminobutyric acid receptor subunit rho-2 [K05190]
Chrna7 (114695505): neuronal acetylcholine receptor subunit alpha-7 [K04809]
Grin2a (114695532): glutamate receptor ionotropic, NMDA 2A [K05209]
Gabrr3 (114700027): gamma-aminobutyric acid receptor subunit rho-3 [K05190]
Gria1 (114700418): glutamate receptor 1 isoform X1 [K05197]
Gria2 (114700488): glutamate receptor 2 isoform X1 [K05198]
Slc17a6 (114700522): vesicular glutamate transporter 2 [K12302]
Slc17a8 (114700634): vesicular glutamate transporter 3 [K12302]
Gria3 (114701514): glutamate receptor 3 isoform X1 [K05199]
Chrna4 (114704184): LOW QUALITY PROTEIN: neuronal acetylcholine receptor subunit alpha-4 [K04806]
Slc32a1 (114706741): vesicular inhibitory amino acid transporter [K15015]
Grin2c (114707044): glutamate receptor ionotropic, NMDA 2C isoform X2 [K05211]
Chrnb2 (114707959): LOW QUALITY PROTEIN: neuronal acetylcholine receptor subunit beta-2 [K04813]
Gabrd (114708256): gamma-aminobutyric acid receptor subunit delta [K05184]
Chrna6 (114708487): LOW QUALITY PROTEIN: neuronal acetylcholine receptor subunit alpha-6 [K04808]
Gria4 (114709268): glutamate receptor 4 isoform X1 [K05200]
Gabra5 (114710495): gamma-aminobutyric acid receptor subunit alpha-5 [K05175]
Gabrg3 (114710496): gamma-aminobutyric acid receptor subunit gamma-3 [K05186]
Gabrb3 (114710497): gamma-aminobutyric acid receptor subunit beta-3 isoform X1 [K05181]
Gabrp (114710654): gamma-aminobutyric acid receptor subunit pi [K05189]

## Compounds on the reference map, across all species
L-Glutamate; Calcium cation; 4-Aminobutanoate; Cl-; Nicotine; Sodium cation; Acetylcholine

## Related pathways
Glutamatergic synapse; GABAergic synapse; Dopaminergic synapse
